Energy Metabolism in Deinococcus deserti VCD115
Subsystem of EMBL GEMs Deinococcus deserti VCD115, a genome-scale metabolic model of Deinococcus deserti VCD115. It holds 4 reactions and 3 genes.
The model file names no subsystems; reactions are grouped by the subsystem or pathway that their identifiers have in BiGG, VMH, KEGG or MetaCyc, so a group may be only a fragment of its pathway.

- 2 Fe3+ [extracellular space] + Ubiquinol [cytosol] → 2 Fe2+ [extracellular space] + 2 H+ [extracellular space] + Ubiquinone [cytosol]. Quinon:iron(III) oxidoreductase, no gene assigned.
- 3 H+ [cytosol] + Nicotinamide adenine dinucleotide - reduced [cytosol] + Ubiquinone [cytosol] → Nicotinamide adenine dinucleotide [cytosol] + 2 H+ [extracellular space] + Ubiquinol [cytosol]. NADH dehydrogenase, encoded by WP_012692472.1.
- 2 H2 + Nicotinamide adenine dinucleotide phosphate + Ferredoxin (oxidized form 4:2) ⇌ 3 H+ + Nicotinamide adenine dinucleotide phosphate - reduced + Ferredoxin (reduced form 4:2) in the cytosol. Ferredoxin NADPH linked hydrogenase, no gene assigned.
- Flavin adenine dinucleotide reduced + 2 Nicotinamide adenine dinucleotide + Ferredoxin (reduced form 4:2) ⇌ Flavin adenine dinucleotide oxidized + 2 Nicotinamide adenine dinucleotide - reduced + Ferredoxin (oxidized form 4:2) in the cytosol. NAD:FAD oxidoreductase, encoded by WP_012693313.1 and WP_012693314.1.

Genes: WP_012693313.1, WP_012693314.1, WP_012692472.1